Ubiquinone biosynthesis in Phyllobacterium sophorae

Class: Cofactor biosynthesis. Proteins placed by automatic annotation (unreviewed entries).

Member: 4-hydroxybenzoate polyprenyltransferase (EC 2.5.1.39). Genes: ubiA (CU103_23150, A0A2P7B4L0)
  all-trans-octaprenyl diphosphate + 4-hydroxybenzoate = 4-hydroxy-3-(all-trans-octaprenyl)benzoate + diphosphate [RHEA:27782]
Member: 2-methoxy-6-polyprenyl-1,4-benzoquinol methylase (EC 2.1.1.201); demethylmenaquinone methyltransferase (EC 2.1.1.163). Genes: ubiE (CU103_03155, A0A2P7BLN9)
  a 2-methoxy-6-(all-trans-polyprenyl)benzene-1,4-diol + S-adenosyl-L-methionine = a 5-methoxy-2-methyl-3-(all-trans-polyprenyl)benzene-1,4-diol + S-adenosyl-L-homocysteine + H(+) [RHEA:28286]
  a 2-demethylmenaquinol + S-adenosyl-L-methionine = a menaquinol + S-adenosyl-L-homocysteine + H(+) [RHEA:42640]
Member: 3-demethylubiquinol 3-O-methyltransferase (EC 2.1.1.64); 2-polyprenyl-6-hydroxyphenol methylase (EC 2.1.1.222). Genes: ubiG (CU103_25780, A0A2P7AXX7)
  a 3-demethylubiquinol + S-adenosyl-L-methionine = a ubiquinol + S-adenosyl-L-homocysteine + H(+) [RHEA:44380]
  a 3-(all-trans-polyprenyl)benzene-1,2-diol + S-adenosyl-L-methionine = a 2-methoxy-6-(all-trans-polyprenyl)phenol + S-adenosyl-L-homocysteine + H(+) [RHEA:31411]
Other members. Genes: CU103_07675 (A0A2P7BJA1), CU103_01230 (A0A2P7BKP3), ubiB (CU103_03160, A0A2P7BLL2)
